# Phytohormone action > brassinosteroid > perception and signal transduction > transcription factor (BES/BZR)

Organism: Gossypium hirsutum
Source: MapMan bin assignment (PLAZA 5.0)

Genes assigned to this bin (17):
- Gohir.D04G135200
- Gohir.A05G196300
- Gohir.D01G041800
- Gohir.D10G034500
- Gohir.A01G052400
- Gohir.A03G116700
- Gohir.D06G206300
- Gohir.A10G033800
- Gohir.D02G094100
- Gohir.A05G260200
- Gohir.A06G199000
- Gohir.D11G305400
- Gohir.D11G305515
- Gohir.A04G095200
- Gohir.A11G287500
- Gohir.D05G262100
- Gohir.D05G199400

Identifier: 11.3.2.4
Parent bin: Phytohormone action > brassinosteroid > perception and signal transduction
